Type VI secretion system in Paenalcaligenes hominis microbial

Genome GCF_002005365.1 (Betaproteobacteria); 1 of 25 orthologous groups present.

- TagO, Type VI secretion system-associated protein TagO/VasI/EvfG (COG6040): PAEH1_RS02775 (WP_077733296.1, 212 aa)
Not found in this genome: TssA (COG3515), TssB (COG3516), TssC (COG3517), TssD (COG3157), TssE (COG3518), TssF (COG3519), TssG (COG3520), TssI (COG3501), TssJ (COG3521), TssK (COG3522), TssL (COG3455), TssM (COG3523), TssN (COG6047), TssO (COG6048), Fha1 (COG3456), PAAR (COG4104), TagF (COG3913), TagJ (COG4455), Tai4 (COG6045), Tsi6 (COG6042), Tsi6 (COG6043), TsiV (COG6046), Tae4 (COG6044), VasL (COG6041)
